A KEGG organism pathway
Organism: Georgenia sp. TF02-10 (Prokaryotes > Bacteria > Actinomycetota > Georgenia)
Projected from a reference pathway through KEGG orthologs, so not all of it need apply to this organism.
Only part of this genome's gene assignments is listed here.

Genes:
* rplA (MF406_15910): large subunit ribosomal protein L1 [K02863]
* rplJ (MF406_15890): large subunit ribosomal protein L10 [K02864]
* rplK (MF406_15915): large subunit ribosomal protein L11 [K02867]
* rplM (MF406_15615): 50S ribosomal protein L13 [K02871]
* rplN (MF406_15795): large subunit ribosomal protein L14 [K02874]
* rplO (MF406_15750): large subunit ribosomal protein L15 [K02876]
* rplP (MF406_15810): large subunit ribosomal protein L16 [K02878]
* rplQ (MF406_15670): large subunit ribosomal protein L17 [K02879]
* rplR (MF406_15765): large subunit ribosomal protein L18 [K02881]
* rplT (MF406_07260): large subunit ribosomal protein L20 [K02887]
* rplU (MF406_12640): large subunit ribosomal protein L21 [K02888]
* rplV (MF406_15820): large subunit ribosomal protein L22 [K02890]
* rplW (MF406_15835): large subunit ribosomal protein L23 [K02892]
* rplX (MF406_15790): large subunit ribosomal protein L24 [K02895]
* MF406_04735: 50S ribosomal protein L25/general stress protein Ctc [K02897]
* rpmA (MF406_12635): large subunit ribosomal protein L27 [K02899]
* rpmB (MF406_12875): large subunit ribosomal protein L28 [K02902]
* rpmC (MF406_15805): large subunit ribosomal protein L29 [K02904]
* rplC (MF406_15845): large subunit ribosomal protein L3 [K02906]
* rpmD (MF406_15755): large subunit ribosomal protein L30 [K02907]
* rpmE (MF406_13600): large subunit ribosomal protein L31 [K02909]
* rpmF (MF406_06370): large subunit ribosomal protein L32 [K02911]
* rpmG (MF406_16010): large subunit ribosomal protein L33 [K02913]
* rpmH (MF406_01335): large subunit ribosomal protein L34 [K02914]
* rpmI (MF406_07255): large subunit ribosomal protein L35 [K02916]
* rpmJ (MF406_15690): large subunit ribosomal protein L36 [K02919]
* rplE (MF406_15785): large subunit ribosomal protein L5 [K02931]
* rplL (MF406_15885): large subunit ribosomal protein L7/L12 [K02935]
* rplI (MF406_01195): large subunit ribosomal protein L9 [K02939]
* rpsA (MF406_08225): small subunit ribosomal protein S1 [K02945]
* rpsK (MF406_15680): small subunit ribosomal protein S11 [K02948]
* rpsL (MF406_15870): small subunit ribosomal protein S12 [K02950]
* rpsM (MF406_15685): small subunit ribosomal protein S13 [K02952]
* rpsO (MF406_06775): small subunit ribosomal protein S15 [K02956]
* rpsP (MF406_06585): small subunit ribosomal protein S16 [K02959]
* rpsQ (MF406_15800): small subunit ribosomal protein S17 [K02961]
* rpsR (MF406_01200): small subunit ribosomal protein S18 [K02963]
* rpsS (MF406_15825): small subunit ribosomal protein S19 [K02965]
* rpsB (MF406_06650): small subunit ribosomal protein S2 [K02967]
* rpsT (MF406_11580): 30S ribosomal protein S20 [K02968]
* rpsD (MF406_09430): small subunit ribosomal protein S4 [K02986]
* rpsE (MF406_15760): small subunit ribosomal protein S5 [K02988]
* rpsF (MF406_01210): small subunit ribosomal protein S6 [K02990]
* rpsG (MF406_15865): small subunit ribosomal protein S7 [K02992]
* rpsH (MF406_15775): small subunit ribosomal protein S8 [K02994]
* rpsI (MF406_15610): small subunit ribosomal protein S9 [K02996]

Name of this pathway: Ribosome - Georgenia sp. TF02-10
KEGG pathway gew03010
Class: Genetic Information Processing > Translation
